spermidine hydroxycinnamic acid conjugates biosynthesis

Organism: Salvia miltiorrhiza Bunge
Source: RedsageCyc enzyme list, placed on PMN pathways by enzyme name (computationally predicted pathway/genome database)

Identifier: PWY-6442
Synonyms: spermidine phenylpropanoid conjugates biosynthesis; polyamine conjugates biosynthesis
Pathway class: Nitrogen-Containing Secondary Compound Biosynthesis
Evidence in the reference record: experimental
References: PMID 19077165, 19762055

Summary (from the reference record of this pathway):
Polyamine hydroxycinnamic acid conjugates (polyamine phenylpropanoid conjugates) belong to the larger group of hydroxycinnamic acid amides. Polyamine conjugates have been identified in flowers of many plant species. Their exact role has not been proved. They may offer pollen grains protection against environmental stresses such as UV irradiation as well as pathogen attack. The accumulation of polyamine conjugates in pollen has also been associated with fertility. Dihydroxyferuloyl-sinapoyl spermidine is the predominant polyamine conjugate found in Arabidopsis flowers buds [PMID 19077165]. The biosynthetic pathway leading to this spermidine conjugate has only been proposed recently. Biochemical and genetic data demonstrated the involvement of a spermidine hydroxycinnamoyl transferase (SHT), an O-methyltransferase (TSM1), and a cytochrome P450 monooxygenase (CYP98A8). Similar gene expression profiles were found for SHT, TSM1 and CYP98A8.

Reaction steps:
1. 3 (E)-4-coumaroyl-CoA + spermidine => 3 H+ + tricoumaroyl spermidine + 3 coenzyme A (EC 2.3.1.M34; RXN-11257)
   enzyme: spermidine:4-coumaroyl-CoA N-acyltransferase, encoded by SMIL_00018469, SMIL_00016213, SMIL_00027011, SMIL_00027015, SMIL_00011457
2. tricoumaroyl spermidine + 3 reduced two electron carrier + 3 dioxygen => tricaffeoyl spermidine + 3 oxidized electron carrier + 3 H2O (EC 1.14.99; RXN-11260)
   no enzyme is linked to this step in the database
3. 3 (E)-caffeoyl-CoA + spermidine => 3 H+ + 3 coenzyme A + tricaffeoyl spermidine (EC 2.3.1.M34; RXN-11258)
   enzyme: spermidine:caffeoyl-CoA N-acyltransferase, encoded by SMIL_00018469, SMIL_00016213, SMIL_00027011, SMIL_00027015, SMIL_00011457
4. 3 S-adenosyl-L-methionine + tricaffeoyl spermidine => 3 H+ + triferuloyl spermidine + 3 S-adenosyl-L-homocysteine (EC 2.1.1; RXN-11261)
   no enzyme is linked to this step in the database
   follows step 2
5. 3 feruloyl-CoA + spermidine => 3 H+ + 3 coenzyme A + triferuloyl spermidine (EC 2.3.1.M34; RXN-11259)
   enzyme: spermidine:feruloyl-CoA N-acyltransferase, encoded by SMIL_00018469, SMIL_00016213, SMIL_00027011, SMIL_00027015, SMIL_00011457
6. triferuloyl spermidine + 3 dioxygen + 3 reduced two electron carrier => trihydroxyferuloyl spermidine + 3 H2O + 3 oxidized electron carrier (EC 1.14.99; RXN-11262)
   no enzyme is linked to this step in the database
   follows step 4
7. S-adenosyl-L-methionine + trihydroxyferuloyl spermidine => H+ + dihydroxyferuloyl-sinapoyl spermidine + S-adenosyl-L-homocysteine (EC 2.1.1; RXN-11263)
   no enzyme is linked to this step in the database

Genes (5): SMIL_00018469, SMIL_00016213, SMIL_00027011, SMIL_00027015, SMIL_00011457
